Organism: Sporothrix schenckii ATCC 58251. Proteins placed by automatic annotation (unreviewed entries).

Sub-pathway: phosphatidylethanolamine from CDP-diacylglycerol
Step 1 of 2: CDP-diacylglycerol--serine O-phosphatidyltransferase (EC 2.7.8.8). Genes: HMPREF1624_00945 (U7Q419)
  a CDP-1,2-diacyl-sn-glycerol + L-serine = a 1,2-diacyl-sn-glycero-3-phospho-L-serine + CMP + H(+) [RHEA:16913]
Step 2 of 2: phosphatidylserine decarboxylase (EC 4.1.1.65). Genes: PSD1 (HMPREF1624_00607, U7Q331), PSD2 (HMPREF1624_00011, U7Q3E7)
  a 1,2-diacyl-sn-glycero-3-phospho-L-serine + H(+) = a 1,2-diacyl-sn-glycero-3-phosphoethanolamine + CO2 [RHEA:20828]

Not placed at a step:
Other members. Genes: HMPREF1624_01265 (U7Q886)

Pathway: phosphatidylethanolamine biosynthesis (phospholipid metabolism) in Sporothrix schenckii ATCC 58251.
